Glycosylphosphatidylinositol-anchor biosynthesis in Carpediemonas membranifera

Class: Glycolipid biosynthesis. Proteins placed by automatic annotation (unreviewed entries).

Other members. Genes: J8273_6220 (A0A8J6ASS4), J8273_4822 (A0A8J6ATH5), J8273_5787 (A0A8J6B2I9), J8273_4018 (A0A8J6E004)
